Proline biosynthesis in Castellaniella defragrans 65Phen

Genome GCF_000612685.1 (Betaproteobacteria); 4 of 4 orthologous groups present.

- ProB, Glutamate 5-kinase (COG0263; EC 2.7.2.11): BN940_RS17260 (WP_043685108.1, 385 aa)
- ProA, Gamma-glutamyl phosphate reductase (COG0014; EC 1.2.1.41): BN940_RS05510 (WP_043681012.1, 421 aa)
- ProC, Pyrroline-5-carboxylate reductase (COG0345; EC 1.5.1.2): BN940_RS10010 (WP_043682647.1, 277 aa)
- OCDMu, Ornithine cyclodeaminase (COG2423; EC 4.3.1.12): BN940_RS07770 (WP_043681805.1, 363 aa), BN940_RS10450 (WP_242404178.1, 312 aa), BN940_RS12030 (WP_043683381.1, 373 aa), BN940_RS15595 (WP_043684466.1, 307 aa)
